EMBL GEMs Chitinibacter tainanensis DSM 15459: Methylglyoxal Metabolism
Organism: Chitinibacter tainanensis DSM 15459
4 reactions and 4 genes.
The model file names no subsystems; reactions are grouped by the subsystem or pathway that their identifiers have in BiGG, VMH, KEGG or MetaCyc, so a group may be only a fragment of its pathway.

- Dihydroxyacetone phosphate -> Methylglyoxal + Phosphate in the cytosol. Methylglyoxal synthase (EC 4.2.3.3), spontaneous (no gene).
- H+ + Methylglyoxal + Nicotinamide adenine dinucleotide phosphate - reduced -> Acetol + Nicotinamide adenine dinucleotide phosphate in the cytosol. Aldose reductase (methylglyoxal) (EC 1.1.1.-), encoded by WP_028449030.1.
- Reduced glutathione + Methylglyoxal -> (R)-S-Lactoylglutathione in the cytosol. Lactoylglutathione lyase (EC 4.4.1.5), encoded by WP_028450453.1.
- H2O + (R)-S-Lactoylglutathione -> Reduced glutathione + H+ + D-Lactate in the cytosol. Hydroxyacylglutathione hydrolase (EC 3.1.2.6), encoded by WP_028448992.1 or WP_028449915.1.

Genes: WP_028449030.1, WP_028448992.1, WP_028449915.1, WP_028450453.1